EMBL GEMs Edaphobacter aggregans DSM 19364: 4 hydroxyphenylacetate catabolism
Organism: Edaphobacter aggregans DSM 19364
4 reactions and 3 genes.
The model file names no subsystems; reactions are grouped by the subsystem or pathway that their identifiers have in BiGG, VMH, KEGG or MetaCyc, so a group may be only a fragment of its pathway.

1. 5 carboxymethyl 2 hydroxymuconate delta isomerase (CMHMI), EC 5.3.3.10
   5-Carboxymethyl-2-hydroxymuconate => 5-Carboxy-2-oxohept-3-enedioate  (cytosol)

2. 5 carboxy 2 oxohept 3 enedioate decarboxylation (OPTCCL)
   H+ + 5-Carboxy-2-oxohept-3-enedioate => CO2 + 2-Hydroxyhepta-2-4-dienedioate  (cytosol)
   Genes: WP_035355925.1 or WP_084079882.1

3. 4 hydroxyphenylacetate 3 monooxygenase nadh (HPA3MO), EC 1.14.14.9
   H+ + Nicotinamide adenine dinucleotide - reduced + O2 + 4-Hydroxyphenylacetate => H2O + Nicotinamide adenine dinucleotide + 3-4-Dihydroxyphenylacetate  (cytosol)
   Genes: WP_035349236.1

4. 3 4 dihydroxyphenylacetate 2 3 dioxygenase (DHPDO), EC 1.13.11.15
   O2 + 3-4-Dihydroxyphenylacetate => H+ + 2-Hydroxy-5-carboxymethylmuconate-Semialdehyde  (cytosol)

Genes: WP_035349236.1, WP_035355925.1, WP_084079882.1